A KEGG organism pathway
Organism: Brachybacterium huguangmaarense (Prokaryotes > Bacteria > Actinomycetota > Brachybacterium)
Genes are placed on KEGG's reference pathway by orthology. The organism may not use every step.

## Genes
* BRM3_05980: endonuclease III [K10773; EC 3.2.2.-, 4.2.99.18]
* BRM3_01855: uracil-DNA glycosylase [K03648; EC 3.2.2.27]
* BRM3_13740: A/G-specific adenine glycosylase [K03575; EC 3.2.2.31]
* BRM3_06260: DNA-3-methyladenine glycosylase [K03652; EC 3.2.2.21]
* BRM3_01235: Fpg/Nei family DNA glycosylase [K10563; EC 3.2.2.23, 4.2.99.18]
* mutM (BRM3_10760): bifunctional DNA-formamidopyrimidine glycosylase/DNA-(apurinic or apyrimidinic site) lyase [K10563; EC 3.2.2.23, 4.2.99.18]
* BRM3_09820: formamidopyrimidine-DNA glycosylase [K05522; EC 3.2.2.-, 4.2.99.18]
* BRM3_14375: Fpg/Nei family DNA glycosylase [K05522; EC 3.2.2.-, 4.2.99.18]
* BRM3_10940: DNA-3-methyladenine glycosylase I [K01246; EC 3.2.2.20]
* BRM3_03695: mismatch-specific DNA-glycosylase [K03649; EC 3.2.2.28]
* BRM3_06080: exodeoxyribonuclease III [K01142; EC 3.1.11.2]
* BRM3_08310: exodeoxyribonuclease III [K01142; EC 3.1.11.2]
* ligA (BRM3_10230): NAD-dependent DNA ligase LigA [K01972; EC 6.5.1.2]

This pathway is Base excision repair - Brachybacterium huguangmaarense.
KEGG pathway bhq03410
Class: Genetic Information Processing > Replication and repair

Base excision repair (BER) is the predominant DNA damage repair pathway for the processing of small base lesions, derived from oxidation and alkylation damages. BER is normally defined as DNA repair initiated by lesion-specific DNA glycosylases and completed by either of the two sub-pathways: short-patch BER where only one nucleotide is replaced and long-patch BER where 2-13 nucleotides are replaced. Each sub-pathway of BER relies on the formation of protein complexes that assemble at the site of the DNA lesion and facilitate repair in a coordinated fashion. This process of complex formation appears to provide an increase in specificity and efficiency to the BER pathway, thereby facilitating the maintenance of genome integrity by preventing the accumulation of highly toxic repair intermediates.
